RNA biosynthesis > RNA polymerase II-dependent transcription > transcription co-activation > MEDIATOR complex > tail module > component MED16
Phyllostachys edulis, MapMan bin assignment (PLAZA 5.0)

Identifier: 15.3.4.4.3.6
Parent bin: RNA biosynthesis > RNA polymerase II-dependent transcription > transcription co-activation > MEDIATOR complex > tail module

Genes assigned to this bin (3):
- PH02Gene35976
- PH02Gene03487
- PH02Gene14856
